Organism: Homo sapiens
Evidence: text mining, prediction, high-throughput screens or automatic expansion of pathway diagrams; not curated as such by hand

Text-mined or predicted regulation:
- Transcription factors without a cited paper, each regulates transcription of [this gene product]: ATF1, SREBF1, THAP11, ZNF639 [ReMap, DoRothEA confidence D]; E2F4, EGR1, ESR1, ETS1, TFAP2C [PAZAR, DoRothEA confidence D]; ELF1, SIX5 [ENCODE-proximal]; SRF [HOCOMOCO, JASPAR, ReMap, DoRothEA confidence C]

Target: ZNF140
Identifier: P52738
Protein name: Zinc finger protein 140